MapMan bin: RNA biosynthesis > transcriptional regulation > C2C2 transcription factor superfamily > GATA trancription factor families > transcription factor (A/B-GATA)
Species: Glycine max
Database: MapMan bin assignment (MapMan store resource 533)
Identifier: 15.5.1.3.1
Parent bin: RNA biosynthesis > transcriptional regulation > C2C2 transcription factor superfamily > GATA trancription factor families

Genes assigned to this bin (43):
- LOC100810698 (GATA transcription factor 21)
- LOC100783228 (GATA transcription factor 8)
- LOC100792098 (GATA transcription factor 21)
- LOC100810090 (GATA transcription factor 21)
- LOC100803262 (GATA transcription factor 2)
- LOC100776588 (GATA transcription factor 12)
- LOC100783966 (GATA transcription factor 5-like)
- LOC100782863 (GATA transcription factor 2)
- LOC100783976 (GATA transcription factor 2)
- LOC100790571 (GATA transcription factor 18)
- LOC100799175 (GATA transcription factor 16)
- LOC100801234 (GATA transcription factor 9)
- LOC100801623 (GATA transcription factor 18)
- LOC100806819 (GATA transcription factor 17)
- LOC100816641 (GATA transcription factor 8)
- LOC100800146 (GATA transcription factor 12)
- LOC100799154 (GATA transcription factor 18)
- LOC100789636 (GATA transcription factor 16)
- glyma.11g156200
- LOC100808242 (GATA transcription factor 7)
- LOC100812088 (GATA transcription factor 9)
- LOC100792644 (GATA transcription factor 8)
- LOC102664611 (putative GATA transcription factor 22)
- LOC100781869 (GATA transcription factor 11)
- LOC102659929 (putative GATA transcription factor 22)
- LOC100780311 (GATA transcription factor 7)
- LOC100786479 (GATA transcription factor 5-like)
- LOC100813303 (GATA transcription factor 11)
- LOC102662403 (GATA transcription factor 9)
- LOC100815693 (GATA transcription factor 8)
- LOC100778675 (GATA transcription factor 11)
- LOC100784144 (GATA transcription factor 12)
- LOC100786449 (GATA transcription factor 5)
- glyma.05g170100
- LOC100776605 (GATA transcription factor 9)
- LOC100815208 (GATA transcription factor 11)
- LOC100784527 (GATA transcription factor 1-like)
- LOC100789689 (GATA transcription factor 7)
- LOC100775634 (GATA transcription factor 12)
- LOC100780875 (putative GATA transcription factor 22)
- LOC100776188 (GATA transcription factor 7)
- LOC100780326 (putative GATA transcription factor 22)
- LOC100776805 (GATA transcription factor 9)
